Potri.004G078200 targets
Populus trichocarpa, PlantRegMap

Method: promoter motif matches that lie in conserved elements or pass the FunTFBS conservation filter

Targets with a functional binding site (FunTFBS) (9):
Potri.018G094300, Potri.009G113000, Potri.004G212400, Potri.018G023900, Potri.010G109200, Potri.006G257900, Potri.013G046600, Potri.006G011500, Potri.002G098100

Targets with a motif in a conserved element (92):
Potri.001G007400, Potri.001G029600, Potri.001G053400, Potri.001G099800, Potri.001G107700, Potri.001G408200, Potri.001G468000, Potri.001G468100, Potri.002G002600, Potri.002G081000, Potri.002G113900, Potri.002G176400, Potri.002G217800, Potri.002G222900, Potri.003G132000, Potri.004G094300, Potri.004G172200, Potri.004G228800, Potri.005G132300, Potri.005G133100, Potri.005G145800, Potri.005G180200, Potri.005G248900, Potri.006G048800, Potri.006G063900,
Potri.006G092400, Potri.006G101300, Potri.006G115700, Potri.006G132600, Potri.006G180500, Potri.006G181200, Potri.006G195900, Potri.006G202600, Potri.006G275300, Potri.007G024600, Potri.007G059200, Potri.007G075200, Potri.007G075700, Potri.008G151200, Potri.008G159200, Potri.008G177100, Potri.008G182900, Potri.008G211500, Potri.008G214200, Potri.008G223000, Potri.009G005900, Potri.009G009300, Potri.009G071000, Potri.010G008600, Potri.010G051200,
Potri.010G051300, Potri.010G058000, Potri.010G081000, Potri.010G105000, Potri.010G152400, Potri.010G179400, Potri.010G224600, Potri.011G095400, Potri.011G109000, Potri.011G165000, Potri.012G063800, Potri.012G064200, Potri.013G037800, Potri.013G051300, Potri.013G059600, Potri.013G120600, Potri.013G140600, Potri.014G011600, Potri.014G024400, Potri.014G081300, Potri.014G103300, Potri.014G139700, Potri.014G184400, Potri.014G186000, Potri.015G030700,
Potri.015G048100, Potri.015G048300, Potri.016G028000, Potri.016G056800, Potri.016G117200, Potri.017G057200, Potri.017G155100, Potri.018G011100, Potri.018G015600, Potri.018G087900, Potri.018G102800, Potri.019G025500, Potri.019G058900, Potri.019G101900, Potri.T042300, Potri.T083000, Potri.T115700
